Purine salvage in Rossellomorea marisflavi 151-25

Genome GCF_009806575.1 (Bacilli); 4 of 5 orthologous groups present.

- DeoD, Purine-nucleoside phosphorylase (COG0813; EC 2.4.2.1): D5E69_RS12915 (WP_048006358.1, 234 aa)
- XapA, Purine nucleoside phosphorylase (COG0005; EC 2.4.2.1): D5E69_RS13845 (WP_159129790.1, 271 aa)
- Apt, Adenine/guanine phosphoribosyltransferases (COG0503; EC 2.4.2.7): D5E69_RS00315 (WP_048007719.1, 278 aa), D5E69_RS12005 (WP_048003711.1, 195 aa), D5E69_RS15570 (WP_048006207.1, 170 aa)
- HptA, Hypoxanthine-guanine phosphoribosyltransferase (COG0634; EC 2.4.2.8): D5E69_RS00430 (WP_048007735.1, 182 aa)
Not found in this genome: Hpt1 (COG2236)
